L-histidine degradation into L-glutamate in Thalassotalea agarivorans

Class: Amino-acid degradation. Proteins placed by automatic annotation (unreviewed entries).

Sub-pathway: N-formimidoyl-L-glutamate from L-histidine
Step 1 of 3: histidine ammonia-lyase (EC 4.3.1.3). Genes: hutH (SAMN05660429_02481, A0A1I0GKD9)
  L-histidine = trans-urocanate + NH4(+) [RHEA:21232]
Step 2 of 3: urocanate hydratase (EC 4.2.1.49). Genes: hutU (SAMN05660429_02482, A0A1I0GK49)
  4-imidazolone-5-propanoate = trans-urocanate + H2O [RHEA:13101]
Step 3 of 3: imidazolonepropionase (EC 3.5.2.7). Genes: hutI (SAMN05660429_02484, A0A1I0GKQ7)
  4-imidazolone-5-propanoate + H2O = N-formimidoyl-L-glutamate [RHEA:23660]
